Tetrahydrofolate interconversion in Acinetobacter calcoaceticus

Class: One-carbon metabolism. Proteins placed by automatic annotation (unreviewed entries).

Member: glycine hydroxymethyltransferase (EC 2.1.2.1). Genes: glyA (EC844_1393, A0A4R1XD75)
  (6R)-5,10-methylene-5,6,7,8-tetrahydrofolate + glycine + H2O = (6S)-5,6,7,8-tetrahydrofolate + L-serine [RHEA:15481]
Member: methylenetetrahydrofolate reductase (NADH) (EC 1.5.1.54); methylenetetrahydrofolate reductase [NAD(P)H] (EC 1.5.1.20). Genes: EC844_10789 (A0A4R1XTM2)
  (6S)-5-methyl-5,6,7,8-tetrahydrofolate + NAD(+) = (6R)-5,10-methylene-5,6,7,8-tetrahydrofolate + NADH + H(+) [RHEA:19821]
Member: methenyltetrahydrofolate cyclohydrolase (EC 3.5.4.9); methylenetetrahydrofolate dehydrogenase (NADP(+)) (EC 1.5.1.5). Genes: folD (EC844_102250, A0A4R1XYZ9)
  (6R)-5,10-methenyltetrahydrofolate + H2O = (6R)-10-formyltetrahydrofolate + H(+) [RHEA:23700]
  (6R)-5,10-methylene-5,6,7,8-tetrahydrofolate + NADP(+) = (6R)-5,10-methenyltetrahydrofolate + NADPH [RHEA:22812]
